EMBL GEMs Enterococcus rivorum LMG 25899: Glycolysis / Gluconeogenesis
Organism: Enterococcus rivorum LMG 25899
22 reactions and 32 genes.
The model file names no subsystems; reactions are grouped by the subsystem or pathway that their identifiers have in BiGG, VMH, KEGG or MetaCyc, so a group may be only a fragment of its pathway.

- Ethanol + Nicotinamide adenine dinucleotide phosphate <=> Acetaldehyde + H+ + Nicotinamide adenine dinucleotide phosphate - reduced in the cytosol. Alcohol dehydrogenase (ethanol, NADP) (EC 1.1.1.1, 1.1.1.184, 1.1.1.2), no gene assigned.
- D-Glycerate 2-phosphate <=> H2O + Phosphoenolpyruvate in the cytosol. Enolase (EC 4.2.1.11), encoded by WP_069698914.1.
- ADP + H+ + Phosphoenolpyruvate => ATP + Pyruvate in the cytosol. Pyruvate kinase (EC 2.7.1.40), encoded by WP_069697705.1.
- L-Lactate + Nicotinamide adenine dinucleotide <=> H+ + Nicotinamide adenine dinucleotide - reduced + Pyruvate in the cytosol. L-lactate dehydrogenase (EC 1.1.1.27), encoded by WP_069697307.1 or WP_069697917.1.
- Coenzyme A + Nicotinamide adenine dinucleotide + Pyruvate => Acetyl-CoA + CO2 + Nicotinamide adenine dinucleotide - reduced in the cytosol. Pyruvate dehydrogenase (EC 2.3.1.12), encoded by (WP_069697523.1 and WP_069697524.1 and WP_069697525.1) or (WP_069697522.1 and WP_069697523.1 and WP_069697524.1 and WP_069697525.1).
- Beta D glucose 6 phosphate <=> D-Fructose 6-phosphate in the cytosol. Glucose 6 phosphate isomerase (EC 5.3.1.9), no gene assigned.
- ATP + D-Fructose 6-phosphate => ADP + D-Fructose 1,6-bisphosphate + H+ in the cytosol. Phosphofructokinase (EC 2.7.1.11), encoded by WP_069697706.1.
- D-Fructose 1,6-bisphosphate <=> Dihydroxyacetone phosphate + Glyceraldehyde 3-phosphate in the cytosol. Fructose-bisphosphate aldolase (EC 4.1.2.13), encoded by WP_069697382.1 or WP_069697736.1.
- Dihydroxyacetone phosphate <=> Glyceraldehyde 3-phosphate in the cytosol. Triose-phosphate isomerase (EC 5.3.1.1), encoded by WP_069698915.1.
- Glyceraldehyde 3-phosphate + Nicotinamide adenine dinucleotide + Phosphate <=> 3-Phospho-D-glyceroyl phosphate + H+ + Nicotinamide adenine dinucleotide - reduced in the cytosol. Glyceraldehyde-3-phosphate dehydrogenase (EC 1.2.1.59), encoded by WP_069698917.1.
- 3-Phospho-D-glycerate + ATP <=> 3-Phospho-D-glyceroyl phosphate + ADP in the cytosol. Phosphoglycerate kinase (EC 2.7.2.3), encoded by WP_069698916.1.
- D-Fructose 1,6-bisphosphate + H2O => D-Fructose 6-phosphate + Phosphate in the cytosol. Fructose-bisphosphatase (EC 3.1.3.11), encoded by WP_069700037.1.
- D-Glucose 6-phosphate <=> D-Fructose 6-phosphate in the cytosol. Glucose-6-phosphate isomerase (EC 5.3.1.9), encoded by WP_069697528.1 or WP_069698652.1.
- Nicotinamide adenine dinucleotide + Dihydrolipolprotein => H+ + Nicotinamide adenine dinucleotide - reduced + Lipoylprotein in the cytosol. Glycine-cleavage complex (EC 1.8.1.4), encoded by WP_069697525.1.
- D-Glycerate 2-phosphate <=> 3-Phospho-D-glycerate in the cytosol. Phosphoglycerate mutase (EC 5.4.2.12), encoded by WP_069697086.1 or WP_069697637.1 or WP_069697918.1 or WP_069698943.1.
- D-Glucose 6-phosphate + H2O => D-Glucose + Phosphate in the cytosol. Glucose-6-phosphate phosphatase (EC 3.1.3.9), encoded by WP_069697985.1.
- ATP + D-Glucose => ADP + D-Glucose 6-phosphate + H+ in the cytosol. Hexokinase (D-glucose:ATP) (EC 2.7.1.2), encoded by WP_069697227.1 or WP_069697272.1 or WP_069698020.1 or WP_069698278.1.
- Glycogen => Branching glycogen in the cytosol. 1,4-alpha-glucan branching enzyme (glycogen -> bglycogen) (EC 2.4.1.18), encoded by WP_069698254.1.
- Branching glycogen => Glycogen in the cytosol. Glycogen debranching enzyme (bglycogen -> glycogen) (EC 2.4.1.18), no gene assigned.
- Glycogen + Phosphate => D-Glucose 1-phosphate in the cytosol. Glycogen phosphorylase, encoded by WP_069698250.1 or WP_069698254.1.
- ATP + D-Glucose 1-phosphate + H+ => ADPglucose + Diphosphate in the cytosol. Glucose-1-phosphate adenylyltransferase (EC 2.7.7.27), encoded by WP_069698252.1 or WP_069698253.1 or WP_069698997.1.
- ADPglucose => ADP + Glycogen + H+ in the cytosol. Glycogen synthase (ADPGlc) (EC 2.4.1.21), encoded by WP_069698251.1.